MapMan bin: Lipid metabolism > lipid degradation
Species: Brassica napus
Database: MapMan bin assignment (PLAZA 5.0)
Identifier: 5.7
Parent bin: Lipid metabolism
Child terms with annotated genes: Lipid metabolism > lipid degradation > triacylglycerol lipase activities (50); Lipid metabolism > lipid degradation > phospholipase activities (137); Lipid metabolism > lipid degradation > fatty acid degradation (108); Lipid metabolism > lipid degradation > glycerol metabolism (23); Lipid metabolism > lipid degradation > sphingolipid degradation (33)

Lipid metabolism > lipid degradation > triacylglycerol lipase activities (50):
C04p67300, A09p20090, A04p04730, C03p31000, C06p12670, C04p25080, C07p08650, A10p24270, C08p06940, A08p08610, A02p21270, A04p30500, A08p33670, C02p34550, C05p53000, C04p67310, A09p54690, C06p24270, C09p62950, C04p30390, C09p11320, C02p01650, C08p14110, A07p05390, A10p07050,
A09p48160, C04p72910, C03p01820, A04p35020, A03p26010, A10p07030, A09p32980, A05p35050, A09p09570, C03p26190, A03p01490, A04p00490, C09p72810, A04p30490, C04p37240, A06p48160, C08p30420, A02p03400, A10p32090, C08p06950, C09p25490, C02p08160, A03p22120, A08p06160, A07p23270

Lipid metabolism > lipid degradation > phospholipase activities (137):
- A01p01890
- A01p01900
- A01p08360
- A01p08570
- A01p10570
- A01p20370
- A01p24750
- A01p25280
- A01p38350
- A02p24040
- A02p39760
- A03p17380
- A03p17840
- A03p21970
- A03p27330
- A03p29470
- A03p50170
- A03p51410
- A03p63880
- A03p64790
- A03p64800
- A04p00210
- A04p00960
- A04p20480
- A04p23270
- A04p32350
- A05p04980
- A05p07140
- A05p13830
- A05p14560
- A05p18240
- A05p18900
- A05p32840
- A05p33620
- A05p36750
- A05p43760
- A06p00360
- A06p02490
- A06p19050
- A06p26420
- A06p36100
- A07p01040
- A07p09970
- A07p22380
- A08p02140
- A08p07730
- A08p10530
- A08p13860
- A08p19650
- A08p21670
- A08p36060
- A08p37610
- A09p16630
- A09p25400
- A09p27270
- A09p34710
- A09p36090
- A09p47940
- A09p54460
- A09p55000
- A09p68590
- A10p00170
- A10p04510
- A10p04980
- A10p05390
- A10p05790
- BNapus_Darmor_BZH_scaffold_162p00190
- BNapus_Darmor_BZH_scaffold_273p00070
- BNapus_Darmor_BZH_scaffold_78p00170
- C01p02050
- C01p02060
- C01p03210
- C01p09400
- C01p10010
- C01p12510
- C01p25550
- C01p31650
- C01p48680
- C02p37880
- C02p59550
- C03p20510
- C03p20910
- C03p26060
- C03p32860
- C03p35600
- C03p35640
- C03p35650
- C03p44500
- C03p81300
- C03p89270
- C03p90680
- C04p03930
- C04p05810
- C04p08530
- C04p18190
- C04p19370
- C04p30010
- C04p31140
- C04p56250
- C04p59430
- C04p69860
- C05p00210
- C05p04120
- C05p04560
- C05p04970
- C05p05310
- C05p29320
- C05p29430
- C05p30730
- C05p49550
- C05p50620
- C05p63340
- C06p06590
- C06p10140
- C06p14130
- C06p14970
- C06p22460
- C06p37680
- C07p02200
- C07p15220
- C07p42480
- C07p48270
- C07p49830
- C07p61350
- C07p62150
- C07p62160
- C08p00150
- C08p02450
- C08p23650
- C08p30180
- C08p37350
- C08p37910
- C08p53200
- C09p14820
- C09p20200
- C09p34600
- C09p47080

Lipid metabolism > lipid degradation > fatty acid degradation (108):
- A01p02890
- A01p08980
- A02p00090
- A02p13250
- A02p18830
- A02p37770
- A03p18590
- A03p34450
- A03p34920
- A03p37810
- A03p42440
- A03p44680
- A03p58590
- A03p58640
- A04p02380
- A04p07490
- A04p07590
- A04p17290
- A04p25450
- A05p03250
- A05p03320
- A05p12490
- A05p27010
- A05p32760
- A05p36670
- A05p41270
- A05p41290
- A05p42070
- A05p44580
- A06p07150
- A06p07200
- A06p08160
- A06p31930
- A06p37420
- A07p06460
- A07p24330
- A07p29720
- A07p32070
- A07p39540
- A07p41720
- A08p11110
- A08p19890
- A08p20630
- A08p21640
- A08p36730
- A09p04280
- A09p08920
- A09p18480
- A09p20250
- A09p44980
- A09p51290
- A09p51310
- A10p05020
- A10p05050
- A10p27710
- BNapus_Darmor_BZH_scaffold_117p00140
- C01p03210
- C01p10520
- C02p01580
- C02p03990
- C02p21430
- C02p31250
- C02p56870
- C03p21690
- C03p41910
- C03p42500
- C03p45870
- C03p51920
- C03p55510
- C03p61020
- C03p80930
- C04p03890
- C04p16110
- C04p33750
- C04p41140
- C04p41280
- C04p52100
- C04p62590
- C05p04620
- C05p04640
- C05p41690
- C05p49470
- C05p55120
- C05p60490
- C05p60510
- C05p61300
- C05p62000
- C06p25730
- C06p33900
- C06p41720
- C06p47780
- C06p50100
- C07p01350
- C07p09620
- C07p40940
- C07p56580
- C08p01420
- C08p10080
- C08p11110
- C08p27060
- C08p34070
- C08p34080
- C08p34090
- C09p04530
- C09p10360
- C09p25670
- C09p67810
- C09p75170

Lipid metabolism > lipid degradation > glycerol metabolism (23):
C06p54060, C05p59630, C04p02800, A07p26680, C07p54540, A03p23320, C03p27850, A07p45220, C06p29160, A07p45230, C02p54480, A03p56290, A01p41890, A03p18490, C09p49300, A10p14880, A05p38780, A05p02360, A02p23540, C06p54070, C02p37310, C05p57790, A05p40520

Lipid metabolism > lipid degradation > sphingolipid degradation (33):
- A06p46080
- A09p32690
- C03p33250
- C07p51800
- C07p29440
- A07p08810
- A02p26760
- C07p51250
- A10p05940
- A02p29780
- C04p66360
- C02p47180
- A01p31490
- C03p74690
- A03p52810
- C01p16580
- A03p53470
- C06p12280
- C08p03000
- A03p27540
- A04p29150
- A08p35690
- C02p42560
- A05p07990
- C04p09650
- C05p05430
- C01p40130
- C03p83270
- C07p13670
- A01p13690
- A08p15120
- A08p15660
- A08p25960
